Pyridoxine 5'-phosphate biosynthesis in Yeosuana aromativorans

Class: Cofactor biosynthesis. Proteins placed by automatic annotation (unreviewed entries).

Sub-pathway: pyridoxine 5'-phosphate from D-erythrose 4-phosphate
Step 3 of 5: phosphoserine transaminase (EC 2.6.1.52). Genes: serC (GCM10007962_07120, A0A8J3FHR5)
  4-(phosphooxy)-L-threonine + 2-oxoglutarate = (R)-3-hydroxy-2-oxo-4-phosphooxybutanoate + L-glutamate [RHEA:16573]
  O-phospho-L-serine + 2-oxoglutarate = 3-phosphooxypyruvate + L-glutamate [RHEA:14329]
Step 5 of 5: pyridoxine 5'-phosphate synthase (EC 2.6.99.2). Genes: pdxJ (GCM10007962_03480, A0A8J3BDW3)
  3-amino-2-oxopropyl phosphate + 1-deoxy-D-xylulose 5-phosphate = pyridoxine 5'-phosphate + phosphate + 2 H2O + H(+) [RHEA:15265]
